Organism: Trachymyrmex septentrionalis. Proteins placed by automatic annotation (unreviewed entries).

Sub-pathway: (S)-3-hydroxy-3-methylglutaryl-CoA from 3-isovaleryl-CoA
Step 1 of 3: isovaleryl-CoA dehydrogenase (EC 1.3.8.4); short-chain acyl-CoA dehydrogenase (EC 1.3.8.1). Genes: ALC56_11304 (A0A195F157)
  3-methylbutanoyl-CoA + oxidized [electron-transfer flavoprotein] + H(+) = 3-methylbut-2-enoyl-CoA + reduced [electron-transfer flavoprotein] [RHEA:12276]
  butanoyl-CoA + oxidized [electron-transfer flavoprotein] + H(+) = (2E)-butenoyl-CoA + reduced [electron-transfer flavoprotein] [RHEA:24004]
  hexanoyl-CoA + oxidized [electron-transfer flavoprotein] + H(+) = (2E)-hexenoyl-CoA + reduced [electron-transfer flavoprotein] [RHEA:43464]
  pentanoyl-CoA + oxidized [electron-transfer flavoprotein] + H(+) = (2E)-pentenoyl-CoA + reduced [electron-transfer flavoprotein] [RHEA:43456]
Step 2 of 3: methylcrotonoyl-CoA carboxylase (EC 6.4.1.4). Genes: ALC56_12246 (A0A195F087)
  3-methylbut-2-enoyl-CoA + hydrogencarbonate + ATP = 3-methyl-(2E)-glutaconyl-CoA + ADP + phosphate + H(+) [RHEA:13589]

Pathway: L-leucine degradation (amino-acid degradation) in Trachymyrmex septentrionalis.
